One subsystem of EMBL GEMs Salibacterium qingdaonense CGMCC 1 6134, a genome-scale metabolic model of Salibacterium qingdaonense CGMCC 1 6134: 18 reactions and 16 genes.
The model file names no subsystems; reactions are grouped by the subsystem or pathway that their identifiers have in BiGG, VMH, KEGG or MetaCyc, so a group may be only a fragment of its pathway.

1. Homoserine O trans acetylase, EC 2.3.1.31
   Acetyl-CoA + L-Homoserine <-> CoA + O Acetyl L homoserine  (cytosol)
   Genes: WP_090925878.1 or WP_090926015.1

2. O acetylhomoserine  thiol  lyase, EC 2.5.1.49
   Hydrogen sulfide + O Acetyl L homoserine -> Acetate + H+ + L-Homocysteine  (cytosol)
   Genes: WP_090925878.1

3. Methionine synthase, EC 2.1.1.13
   5-Methyltetrahydrofolate + L-Homocysteine -> H+ + L-Methionine + 5,6,7,8-Tetrahydrofolate  (cytosol)
   Genes: WP_090925447.1 or WP_090926907.1 or WP_090927928.1

4. Methionine adenosyltransferase, EC 2.5.1.6
   ATP + H2O + L-Methionine -> S-Adenosyl-L-methionine + Phosphate + Diphosphate  (cytosol)
   Genes: WP_090927219.1

5. Cytosine 5 methyltransferase, EC 2.1.1.37
   S-Adenosyl-L-methionine + Cytosine <-> S-Adenosyl-L-homocysteine + H+ + 5-Methylcytosine  (cytosol)
   Genes: WP_090928455.1

6. S-adenosylhomocysteine nucleosidase, EC 3.2.2.9
   S-Adenosyl-L-homocysteine + H2O -> Adenine + S-Ribosyl-L-homocysteine  (cytosol)
   Genes: WP_090925693.1

7. S-ribosylhomocysteine cleavage enzyme, EC 4.4.1.21
   S-Ribosyl-L-homocysteine -> 4,5-dihydroxy-2,3-pentanedione + L-Homocysteine  (cytosol)
   Genes: WP_090928541.1

8. 4,5-dihydroxy-2,3-pentanedione cyclization (spontaneous)
   4,5-dihydroxy-2,3-pentanedione -> H2O + 4-hydroxy-5-methyl-3(2H)-furanone  (cytosol)
   Genes: none (spontaneous)

9. Methionine g lyase, EC 4.4.1.11
   H2O + L-Methionine -> 2-Oxobutanoate + Ammonium + Methanethiol  (cytosol)
   Genes: WP_090926040.1 or WP_090928290.1

10. Methionine oxidation (spontaneous)
   Hydrogen peroxide + L-Methionine -> H2O + L-Methionine Sulfoxide  (cytosol)
   Genes: none (spontaneous)

11. L-methionine-S-oxide reductase, EC 1.8.4.14
   L-Methionine Sulfoxide + Reduced thioredoxin -> H2O + L-Methionine + Oxidized thioredoxin  (cytosol)
   Genes: WP_090926544.1 or (WP_090926544.1 and WP_090928224.1)

12. Homoserine O-succinyltransferase, EC 2.3.1.46
   L-Homoserine + Succinyl-CoA -> CoA + O-Succinyl-L-homoserine  (cytosol)
   Genes: WP_090926015.1

13. O-succinylhomoserine lyase (L-cysteine), EC 2.5.1.48
   L-Cysteine + O-Succinyl-L-homoserine -> L-Cystathionine + H+ + Succinate  (cytosol)
   Genes: WP_090925878.1 or WP_090925928.1

14. Cystathionine g lyase, EC 4.4.1.1
   L-Cystathionine + H2O -> 2-Oxobutanoate + L-Cysteine + Ammonium  (cytosol)
   Genes: WP_090925928.1 or WP_090928290.1

15. Cystathionine b-lyase, EC 4.4.1.8
   L-Cystathionine + H2O -> L-Homocysteine + Ammonium + Pyruvate  (cytosol)
   Genes: WP_090927194.1 or WP_090928290.1

16. O succinylhomoserine lyase  H2S, EC 2.5.1.-, 2.5.1.48
   Hydrogen sulfide + O-Succinyl-L-homoserine -> L-Homocysteine + Succinate  (cytosol)
   Genes: WP_090926819.1

17. O-succinylhomoserine lyase (H2S), EC 2.5.1.48
   Hydrogen sulfide + O-Succinyl-L-homoserine -> H+ + L-Homocysteine + Succinate  (cytosol)
   Genes: WP_090925878.1 or WP_090925928.1

18. O succinylhomoserine lyase  elimination   reversible, EC 4.2.99.9
   H2O + O-Succinyl-L-homoserine -> 2-Oxobutanoate + H+ + Ammonium + Succinate  (cytosol)
   Genes: WP_090925928.1 or WP_090926819.1

Subsystem: Methionine Metabolism